Organism: Octadecabacter arcticus 238, genome GCF_000155735.2 (Alphaproteobacteria); 6 of 8 orthologous groups of one pathway present.

- MET3, Sulfate adenylyltransferase small subunit (COG2046; EC 2.7.7.4): OA238_RS17750 (WP_044038476.1, 695 aa)
- CysC, Adenylylsulfate kinase (COG0529; EC 2.7.1.25): OA238_RS17750 (WP_044038476.1, 695 aa)
- CysH, Phosphoadenylyl sulfate (PAPS) reductase (COG0175; EC 1.8.4.8): OA238_RS11260 (WP_015495262.1, 239 aa)
- CysI, Sulfite reductase beta subunit (hemoprotein) (COG0155; EC 1.8.1.2): OA238_RS11255 (WP_015495261.1, 554 aa)
- CysE, Serine acetyltransferase (COG1045; EC 2.3.1.30): OA238_RS06020 (WP_015494496.1, 269 aa)
- CysK, Cysteine synthase (COG0031; EC 2.5.1.47): OA238_RS11160 (WP_044036687.1, 342 aa)
Not found in this genome: CysN (COG2895), CysJ (COG0369)

Pathway or system: Cysteine biosynthesis.
